Organism: Parahoeflea halophila. Proteins placed by automatic annotation (unreviewed entries).

Sub-pathway: FMN from riboflavin (ATP route)
Step 1 of 1: riboflavin kinase (EC 2.7.1.26); FAD synthase (EC 2.7.7.2). Genes: SAMN05877838_3281 (A0A286IGA5)
  riboflavin + ATP = FMN + ADP + H(+) [RHEA:14357]
  FMN + ATP + H(+) = FAD + diphosphate [RHEA:17237]

Pathway: FMN biosynthesis (cofactor biosynthesis) in Parahoeflea halophila.
